Protein lipoylation via endogenous pathway in Subtercola vilae

Class: Protein modification. Proteins placed by automatic annotation (unreviewed entries).

Sub-pathway: protein N(6)-(lipoyl)lysine from octanoyl-[acyl-carrier-protein]
Step 1 of 2: lipoyl(octanoyl) transferase (EC 2.3.1.181). Genes: lipB (D4765_02810, A0A4V4RG26)
  octanoyl-[ACP] + L-lysyl-[protein] = N(6)-octanoyl-L-lysyl-[protein] + holo-[ACP] + H(+) [RHEA:17665]
Step 2 of 2: lipoyl synthase (EC 2.8.1.8). Genes: lipA (D4765_02805, A0A4T2CBY2)
  [[Fe-S] cluster scaffold protein carrying a second [4Fe-4S](2+) cluster] + N(6)-octanoyl-L-lysyl-[protein] + 2 oxidized [2Fe-2S]-[ferredoxin] + 2 S-adenosyl-L-methionine + 4 H(+) = [[Fe-S] cluster scaffold protein] + N(6)-[(R)-dihydrolipoyl]-L-lysyl-[protein] + 4 Fe(3+) + 2 hydrogen sulfide + 2 5'-deoxyadenosine + 2 L-methionine + 2 reduced [2Fe-2S]-[ferredoxin] [RHEA:16585]
